Organism: Chitiniphilus CD1, genome GCF_025642115.1 (Betaproteobacteria); 6 of 6 orthologous groups of one pathway present.

- RnfA, Na+-translocating ferredoxin:NAD+ oxidoreductase RNF, RnfA subunit (COG4657; EC 7.2.1.2): N8I74_RS09885 (WP_263122842.1, 192 aa)
  2 reduced [2Fe-2S]-[ferredoxin] + Na(+)(in) + NAD(+) + H(+) = 2 oxidized [2Fe-2S]-[ferredoxin] + Na(+)(out) + NADH
- RnfB, Na+-translocating ferredoxin:NAD+ oxidoreductase RNF, RnfB subunit (COG2878; EC 7.2.1.2): N8I74_RS09890 (WP_308445849.1, 185 aa)
  2 reduced [2Fe-2S]-[ferredoxin] + Na(+)(in) + NAD(+) + H(+) = 2 oxidized [2Fe-2S]-[ferredoxin] + Na(+)(out) + NADH
- RnfC, Na+-translocating ferredoxin:NAD+ oxidoreductase  RNF, RnfC subunit (COG4656; EC 7.2.1.2): N8I74_RS09895 (WP_263122843.1, 561 aa)
  2 reduced [2Fe-2S]-[ferredoxin] + Na(+)(in) + NAD(+) + H(+) = 2 oxidized [2Fe-2S]-[ferredoxin] + Na(+)(out) + NADH
- RnfD, Na+-translocating ferredoxin:NAD+ oxidoreductase  RNF, RnfD subunit (COG4658; EC 7.2.1.2): N8I74_RS09900 (WP_263122845.1, 337 aa)
  2 reduced [2Fe-2S]-[ferredoxin] + Na(+)(in) + NAD(+) + H(+) = 2 oxidized [2Fe-2S]-[ferredoxin] + Na(+)(out) + NADH
- RnfE, Na+-translocating ferredoxin:NAD+ oxidoreductase  RNF, RnfE subunit (COG4660; EC 7.2.1.2): N8I74_RS09910 (WP_263122847.1, 230 aa)
  2 reduced [2Fe-2S]-[ferredoxin] + Na(+)(in) + NAD(+) + H(+) = 2 oxidized [2Fe-2S]-[ferredoxin] + Na(+)(out) + NADH
- RnfG, Na+-translocating ferredoxin:NAD+ oxidoreductase RNF, RnfG subunit (COG4659; EC 7.2.1.2): N8I74_RS09905 (WP_263122846.1, 208 aa)
  2 reduced [2Fe-2S]-[ferredoxin] + Na(+)(in) + NAD(+) + H(+) = 2 oxidized [2Fe-2S]-[ferredoxin] + Na(+)(out) + NADH

Pathway or system: Na+-translocating Fd:NADH oxidoreductase.
